A KEGG organism pathway
Organism: Pseudomonas shahriarae (Prokaryotes > Bacteria > other Gammaproteobacteria > Pseudomonas)
Derived from the reference map by orthology, which does not show that the pathway is active here.

[Reaction sequence 1 (genes listed for only part of it)]
Step 1: Acetyl-CoA => Pyruvate. Reaction R01196 or R10866. No gene is listed for this step.
Step 2: Pyruvate => Phosphoenolpyruvate. ATP + Pyruvate + H2O <=> AMP + Phosphoenolpyruvate + Orthophosphate (R00199, EC 2.7.9.2). Catalysed by pyruvate, water dikinase: ppsA (HU773_020065).
Step 3: Phosphoenolpyruvate => Oxaloacetate. Orthophosphate + Oxaloacetate <=> H2O + Phosphoenolpyruvate + CO2 (R00345, EC 4.1.1.31). Catalysed by phosphoenolpyruvate carboxylase: ppc (HU773_006545).
- Alternative to steps 2-3: Pyruvate => Oxaloacetate. ATP + Pyruvate + HCO3- <=> ADP + Orthophosphate + Oxaloacetate (R00344, EC 6.4.1.1). Catalysed by pyruvate carboxylase subunit A: HU773_000675; pyruvate carboxylase subunit B: oadA (HU773_000670).
Step 4: Oxaloacetate => (S)-Malate. Reaction R00342. No gene is listed for this step.
Step 5: (S)-Malate <=> Fumarate. (S)-Malate <=> Fumarate + H2O (R01082, EC 4.2.1.2). Catalysed by fumarate hydratase, class I: HU773_021745; fumarate hydratase, class II: HU773_009805, HU773_023460.
Step 6: Fumarate <=> Succinate. Quinone + Succinate <=> Hydroquinone + Fumarate (R02164, EC 1.3.5.1). Catalysed by succinate dehydrogenase flavoprotein subunit: sdhA (HU773_008820); succinate dehydrogenase iron-sulfur subunit: HU773_008825; succinate dehydrogenase cytochrome b subunit: sdhC (HU773_008810); succinate dehydrogenase membrane anchor subunit: sdhD (HU773_008815).
Step 7: Succinate => Succinyl-CoA. ATP + Succinate + CoA <=> ADP + Orthophosphate + Succinyl-CoA (R00405, EC 6.2.1.5). Catalysed by succinyl-CoA synthetase alpha subunit: sucD (HU773_008850); succinyl-CoA synthetase beta subunit: sucC (HU773_008845).
Step 8: Succinyl-CoA => 2-Oxoglutarate. Reaction R01197. No gene is listed for this step.
Step 9: 2-Oxoglutarate => Isocitrate. Isocitrate + NADP+ <=> 2-Oxoglutarate + CO2 + NADPH + H+ (R00267, EC 1.1.1.42). Catalysed by isocitrate dehydrogenase: icd (HU773_016365), HU773_016370.
Step 10: Isocitrate => cis-Aconitate. Isocitrate <=> cis-Aconitate + H2O (R01900, EC 4.2.1.3). Catalysed by aconitate hydratase 2 / 2-methylisocitrate dehydratase: acnB (HU773_011985); aconitate hydratase A / 2-methylisocitrate dehydratase: acnA (HU773_019670).
Step 11: cis-Aconitate => Citrate. Citrate <=> cis-Aconitate + H2O (R01325, EC 4.2.1.3). Catalysed by aconitate hydratase 2 / 2-methylisocitrate dehydratase: acnB; aconitate hydratase A / 2-methylisocitrate dehydratase: acnA.
Step 12: Citrate => (3S)-Citryl-CoA. Reaction R01322. No gene is listed for this step.
Step 13: (3S)-Citryl-CoA => Oxaloacetate + Acetyl-CoA. Reaction R00354. No gene is listed for this step.

[Further reactions]
- Acetyl-CoA => Malonyl-CoA. ATP + Acetyl-CoA + HCO3- <=> ADP + Orthophosphate + Malonyl-CoA (R00742, EC 6.4.1.2). Catalysed by acetyl-CoA carboxylase, biotin carboxylase subunit: accC (HU773_003790), HU773_015765; acetyl-CoA carboxylase carboxyl transferase subunit alpha: HU773_006775; acetyl-CoA carboxylase carboxyl transferase subunit beta: accD (HU773_018425); acetyl-CoA carboxylase biotin carboxyl carrier protein: accB (HU773_003795), HU773_015770.
- Acetoacetyl-CoA => Acetyl-CoA. 2 Acetyl-CoA <=> CoA + Acetoacetyl-CoA (R00238, EC 2.3.1.9). Catalysed by acetyl-CoA C-acetyltransferase: HU773_003990, HU773_011790, HU773_013125, HU773_017260, HU773_020255.
- 10-Formyltetrahydrofolate => 5,10-Methenyltetrahydrofolate. 5,10-Methenyltetrahydrofolate + H2O <=> 10-Formyltetrahydrofolate + H+ (R01655, EC 3.5.4.9). Catalysed by methylenetetrahydrofolate dehydrogenase (NADP+) / methenyltetrahydrofolate cyclohydrolase: folD (HU773_016845).
- 5,10-Methenyltetrahydrofolate => 5,10-Methylenetetrahydrofolate. 5,10-Methylenetetrahydrofolate + NADP+ <=> 5,10-Methenyltetrahydrofolate + NADPH (R01220, EC 1.5.1.5). Catalysed by methylenetetrahydrofolate dehydrogenase (NADP+) / methenyltetrahydrofolate cyclohydrolase: folD.
- 5,10-Methylenetetrahydrofolate => 5-Methyltetrahydrofolate. 5-Methyltetrahydrofolate + NAD+ <=> 5,10-Methylenetetrahydrofolate + NADH + H+ (R07168, EC 1.5.1.54). Catalysed by methylenetetrahydrofolate reductase (NADH): metF (HU773_026155).
- Acetyl-CoA <=> Acetyl phosphate. Acetyl-CoA + Orthophosphate <=> CoA + Acetyl phosphate (R00230, EC 2.3.1.8). Catalysed by phosphate acetyltransferase: pta (HU773_005370).
- Acetate => Acetyl-CoA. ATP + Acetate + CoA <=> AMP + Diphosphate + Acetyl-CoA (R00235, EC 6.2.1.1). Catalysed by acetyl-CoA synthetase: acs (HU773_004725), HU773_013115, acs (HU773_020900).

This pathway is Carbon fixation pathways in prokaryotes - Pseudomonas shahriarae.
KEGG pathway pshh00720
Class: Metabolism > Energy metabolism
